KBase model GCF_000340905.1: genome-scale metabolic model of Candidatus Kinetoplastidibacterium galati TCC219

The model has 670 reactions, 682 metabolites and 341 genes. Metabolites by compartment: cytosol 658, extracellular space 24.
The model file names no subsystems; reactions are grouped by the subsystem or pathway that their identifiers have in BiGG, VMH, KEGG or MetaCyc, so a group may be only a fragment of its pathway.

Subsystems (reactions, genes):
- Reactions with no subsystem: 171, 124
- Glycerophospholipid metabolism: 39, 7
- Fatty acid biosynthesis: 30, 7
- Purine metabolism: 29, 22
- Pyrimidine metabolism: 27, 21
- Exchange and demand reactions: 25, 0
- Porphyrin and chlorophyll metabolism: 20, 7
- Phenylalanine, tyrosine and tryptophan biosynthesis: 19, 16
- Lipopolysaccharide biosynthesis: 18, 10
- Folate biosynthesis: 13, 5
- Ubiquinone and other terpenoid-quinone biosynthesis: 13, 8
- Terpenoid backbone biosynthesis: 12, 8
- Pantothenate and CoA biosynthesis: 11, 7
- Transport: 11, 5
- Glycolysis / Gluconeogenesis: 10, 10
- Arginine and proline metabolism: 10, 7
- Histidine metabolism: 10, 11
- Glycine, serine and threonine metabolism: 10, 10
- Lipopolysaccharide Biosynthesis / Recycling: 10, 0
- Riboflavin metabolism: 9, 5
- Valine, leucine and isoleucine biosynthesis: 9, 6
- Alanine, aspartate and glutamate metabolism: 9, 3
- Vitamin B6 metabolism: 8, 5
- Lysine biosynthesis: 8, 4
- Nicotinate and nicotinamide metabolism: 8, 5
- One carbon pool by folate: 6, 3
- Peptidoglycan biosynthesis: 5, 3
- Pentose phosphate pathway: 5, 5
- Cysteine and methionine metabolism: 5, 1
- Streptomycin biosynthesis: 5, 2
- Amino sugar and nucleotide sugar metabolism: 5, 4
- Citrate cycle (TCA cycle): 4, 4
- Transport, Inner Membrane: 4, 2
- Cofactor and Prosthetic Group Biosynthesis: 4, 1
- Pyruvate metabolism: 4, 4
- Thiamine metabolism: 4, 1
- Glutathione metabolism: 3, 5
- superpathway of chorismate metabolism: 3, 1
- Nitrogen metabolism: 3, 1
- Propanoate metabolism: 3, 1
- Inorganic Ion Transport and Metabolism: 3, 0
- Lysine degradation: 2, 1
- Oxidative Phosphorylation: 2, 2
- Transport, Vacuolar: 2, 1
- Inositol phosphate metabolism: 2, 2
- Methane metabolism: 2, 2
- Carbon fixation in photosynthetic organisms: 2, 2
- D-Glutamine and D-glutamate metabolism: 2, 2
- Glyoxylate and dicarboxylate metabolism: 2, 1
- beta-Alanine metabolism: 2, 1
- Ascorbate and aldarate metabolism: 2, 0
- Caffeine metabolism: 2, 0
- Lipid A-core biosynthesis (E. coli K-12): 2, 0
- Valine, leucine and isoleucine degradation: 2, 0
- superpathway of (Kdo)2-lipid A biosynthesis: 1, 1
- (aminomethyl)phosphonate degradation: 1, 1
- Purine and Pyrimidine Biosynthesis: 1, 1
- Teichoic acid biosynthesis: 1, 1
- superpathway of phospholipid biosynthesis I (bacteria): 1, 2
- Lipoic acid metabolism: 1, 1
- superoxide radicals degradation: 1, 1
- Oxidoreduction of electron transfer metabolites: 1, 13
- rubber biosynthesis: 1, 1
- Fructose and mannose metabolism: 1, 1
- ATP biosynthesis: 1, 5
- ophiobolin F biosynthesis: 1, 1
- Quinone Biosynthesis: 1, 1
- superpathway of cytosolic glycolysis (plants), pyruvate dehydrogenase and TCA cycle: 1, 3
- Nucleotide Metabolism: 1, 1
- superpathway of histidine, purine, and pyrimidine biosynthesis: 1, 1
- Respiration: 1, 2
- Phenylalanine metabolism: 1, 2
- Alanine and Aspartate Metabolism: 1, 0
- Transport, extracellular: 1, 0
- D-Alanine metabolism: 1, 0
- Lipids: 1, 0
- L-isoleucine degradation I: 1, 0
- Chloroalkane and chloroalkene degradation: 1, 0
- Toluene degradation: 1, 0
- long-chain fatty acid activation: 1, 0
- Pyridoxine Metabolism: 1, 0
- L-lysine biosynthesis I: 1, 0
- Fatty Acid Degradation: 1, 0
- L-leucine degradation I: 1, 0
- mixed acid fermentation: 1, 0
- Transport, Outer Membrane: 1, 0
- Channel-type facilitator: 1, 0
- Fatty acid synthesis: 1, 0
- Threonine and Lysine Metabolism: 1, 0
- Citric Acid Cycle: 1, 0
- Glycerolipid metabolism: 1, 0
- Pentose and glucuronate interconversions: 1, 0
- Valine, leucine, and isoleucine metabolism: 1, 0

Biomass reaction GramNegativeBiomass auto biomass: 35.5403 H2O + 40.1102 ATP + 0.00309647 NAD + 0.00309647 NADP + 0.00309647 CoA + 0.00309647 FAD + 0.00309647 Pyridoxal phosphate + 0.00309647 S-Adenosyl-L-methionine + 0.219088 L-Glutamate + 0.00309647 Heme + 0.00309647 Mn2+ + 0.50987 Glycine + 0.00309647 Zn2+ + 0.427934 L-Alanine + 0.135407 GTP + 0.285438 L-Lysine + 0.200831 L-Aspartate + 0.00309647 GSH + 0.00309647 Sulfate + 0.246697 L-Arginine + 0.0841036 CTP + 0.219088 L-Glutamine + 0.179456 L-Serine + 0.00309647 TPP + 0.00309647 Cu2+ + 0.127801 L-Methionine + 0.0908319 UTP + 0.00309647 Ca2+ + 0.0472019 L-Tryptophan + 0.154519 L-Phenylalanine + 0.120677 L-Tyrosine + 0.0761465 L-Cysteine + 0.00309647 Tetrahydrofolate + 0.00309647 Cl- + 0.375389 L-Leucine + 0.0216639 dATP + 0.00309647 Putrescine + 0.0792636 L-Histidine + 0.184355 L-Proline + 0.200831 L-Asparagine + 0.00309647 Co2+ + 0.352233 L-Valine + 0.211073 L-Threonine + 0.00309647 Calomide + 0.00309647 10-Formyltetrahydrofolate + 0.00309647 K+ + 0.00309647 Riboflavin + 0.0103833 dGTP + 0.00309647 Mg + 0.00309647 Spermidine + 0.241799 L-Isoleucine + 0.00309647 5-Methyltetrahydrofolate + 0.0103833 dCTP + 0.0216639 TTP + 0.00309647 Siroheme + 0.0250106 Bactoprenyl diphosphate + 0.00309647 Fe2+ + 0.00309647 fe3 + 0.00309647 ACP + 0.00309647 2-Demethylmenaquinone 8 + 0.0250106 core oligosaccharide lipid A + 0.00309647 Menaquinone 8 + 0.010648 phosphatidylethanolamine dioctadecanoyl + 0.010648 Phosphatidylglycerol dioctadecanoyl + 0.00309647 Ubiquinone-8 + 0.0250106 Peptidoglycan polymer (n subunits) + 0.010648 Diisoheptadecanoylphosphatidylethanolamine + 0.010648 Dianteisoheptadecanoylphosphatidylethanolamine + 0.010648 Diisoheptadecanoylphosphatidylglycerol + 0.010648 Dianteisoheptadecanoylphosphatidylglycerol + 0.010648 Stearoylcardiolipin (B. subtilis) + 0.010648 Isoheptadecanoylcardiolipin (B. subtilis) + 0.010648 Anteisoheptadecanoylcardiolipin (B. subtilis) + Protein biosynthesis + DNA replication + RNA transcription => 40 ADP + 39.9969 Phosphate + 0.484612 PPi + 40 H+ + 0.00309647 Dimethylbenzimidazole + 0.00309647 Cobinamide + Biomass + 0.00309647 apo-ACP + 0.0250106 Peptidoglycan polymer (n-1 subunits)